Endometrial cancer
Organism: Rattus norvegicus. WikiPathways WP4155.
This pathway was inferred from Homo sapiens pathway WP4155.gpml (WP4155_r142386) with a 96.0% conversion rate.
Classified as: epithelial cell of uterus; endometrial cancer; endometrial cancer pathway; cancer pathway; disease pathway

Endometrial cancer (EC) is the most common gynecological malignancy and the fourth most common malignancy in women in the developed world after breast, colorectal and lung cancer. Two types of endometrial carcinoma are distinguished with respect to biology and clinical course. Type-I carcinoma is related to hyperestrogenism by association with endometrial hyperplasia, frequent expression of estrogen and progesterone receptors and younger age, whereas type-II carcinoma is unrelated to estrogen, associated with atrophic endometrium, frequent lack of estrogen and progesterone receptors and older age. The morphologic differences in these cancers are mirrored in their molecular genetic profile with type I showing defects in DNA-mismatch repair and mutations in PTEN, K-ras, and beta-catenin, and type II showing aneuploidy, p53 mutations, and her2/neu amplification.
Phosphorylation sites were added based on information from PhosphoSitePlus (R), www.phosphosite.org.

Proteins on this pathway have targeted assays available via the CPTAC Assay Portal.

How the pathway is wired (the order is not curated; it follows the arrows of the diagram):
1. (Fgf1, Fgf2) binds Fgfr2 (PMID 28041631)
2. (Lenvatinib, Ponatinib, Nintedanib, Dovitinib) inhibits (Fgfr2, FGFR1, Fgfr3) (PMID 28041631)
3. (Fgfr2, FGFR1, Fgfr3) leads to Grb2 [endometrium]
4. (Fgfr2, FGFR1, Fgfr3) leads to Pik3ca:Pik3cb:Pik3cd:Pik3r1:Pik3r2:Pik3r3 complex
5. Grb2 [endometrium] leads to (Sos1, Sos2)
6. (Sos1, Sos2) leads to (AABR07039356.1 (Hrasl1), KRAS, Nras)
7. (AABR07039356.1 (Hrasl1), KRAS, Nras) leads to (Araf, Braf, Raf1 {P at Thr491, P at Ser338})
8. (Araf, Braf, Raf1 {P at Thr491, P at Ser338}) leads to (Map2k1 {P at Ser218, P at Ser222}, Map2k2 {P at Ser226, P at Ser222})
9. (Map2k1 {P at Ser218, P at Ser222}, Map2k2 {P at Ser226, P at Ser222}) leads to (Mapk1 {P at Tyr187, P at Thr185}, MAPK3 {P at Thr202, P at Tyr204})
10. (Mapk1 {P at Tyr187, P at Thr185}, MAPK3 {P at Thr202, P at Tyr204}) leads to Elk1 {P at Ser389, P at Ser383} [nucleus]
11. Elk1 {P at Ser389, P at Ser383} [nucleus] -> Fos [nucleus] (transcription/translation) (PMID 1722028)
12. Fos [nucleus] leads to Cell growth and proliferation [nucleus] (dashed line)
13. Pik3ca:Pik3cb:Pik3cd:Pik3r1:Pik3r2:Pik3r3 complex leads to PIP3 [endometrium]
14. PIP3 [endometrium] leads to Ilk [endometrium]
15. PIP3 [endometrium] leads to Pdpk1 [endometrium]
16. Ilk [endometrium] leads to (Akt1 {P at Ser473, P at Thr308}, Akt2, Akt3)
17. (Akt1 {P at Ser473, P at Thr308}, Akt2, Akt3) inhibits Foxo3 {P at Ser253, P at Tyr32} [endometrium]
18. (Akt1 {P at Ser473, P at Thr308}, Akt2, Akt3) inhibits Bad {P at Ser75} [endometrium]
19. (Akt1 {P at Ser473, P at Thr308}, Akt2, Akt3) inhibits Casp9 {P at Ser196} [endometrium]
20. Foxo3 {P at Ser253, P at Tyr32} [endometrium] is converted to Cell survival [endometrium]
21. Bad {P at Ser75} [endometrium] is converted to Cell survival [endometrium]
22. Casp9 {P at Ser196} [endometrium] is converted to Cell survival [endometrium]
23. Pdpk1 [endometrium] leads to (Akt1 {P at Ser473, P at Thr308}, Akt2, Akt3)
24. Brivanib inhibits Fgfr2 (PMID 28041631)
25. Brivanib inhibits FGFR1 (PMID 28041631)
26. Trastuzumab inhibits Erbb2 {+}
27. Erbb2 {+} leads to [ERBB signaling pathway] [endometrium]
28. Egf binds Egfr [endometrium]
29. Egfr [endometrium] leads to Grb2 [endometrium]
30. Egfr [endometrium] leads to Pik3ca:Pik3cb:Pik3cd:Pik3r1:Pik3r2:Pik3r3 complex
31. PTEN [endometrium] inhibits PIP3 [endometrium]
32. Gsk3b [endometrium] inhibits CTNNB1 [endometrium]
33. CTNNB1 [endometrium] is converted to CTNNB1 [endometrium]
34. CTNNB1 [endometrium] leads to CTNNB1 [nucleus]
35. CTNNB1 [nucleus] leads to (Tcf7, Lef1, Tcf7l1, Tcf7l2)
36. (Tcf7, Lef1, Tcf7l1, Tcf7l2) -> (Ccnd1, Myc) (transcription/translation) (PMID 16440152)
37. (Ccnd1, Myc) leads to Proliferation [nucleus] (dashed line)
38. DNA damage [nucleus] leads to Tp53 [nucleus] (dashed line)
39. Tp53 [nucleus] leads to (AC095278.1 (Bax-ps2), Cdkn1a, Ddb2, Gadd45a, Gadd45b, Gadd45g, Bak1, Polk) (dashed line)
40. (AC095278.1 (Bax-ps2), Cdkn1a, Ddb2, Gadd45a, Gadd45b, Gadd45g, Bak1, Polk) leads to Uncontrolled proliferation Increased survival Genomic instability [nucleus] (dashed line)

Members (63): Egf, Fos, Egfr, Grb2, Sos1, Sos2, Hrasl1, Kras, Nras, Araf, Braf, Raf1, Map2k1, Map2k2, Mapk1, MAPK3, Elk1, Pten, Pik3ca, Pik3cb, Pik3cd, Pik3r1, Pik3r2, Pik3r3, Pdpk1, Ilk, Akt1, Akt2, Akt3, Foxo3, Bad, Casp9, Cdh1, CTNNB1, Ctnna1, Ctnna2, Ctnna3, Axin1, Axin2, Apc, Apc2, Gsk3b, Tcf7, Lef1, Tcf7l1, Tcf7l2, Ccnd1, Myc, Erbb2, Bax-ps2, Cdkn1a, Ddb2, Gadd45a, Gadd45b, Gadd45g, Bak1, Polk, Tp53, Fgfr2, Fgf1, Fgf2, FGFR1, Fgfr3

Compounds: Trastuzumab (Wikidata Q412616), Lenvatinib (CHEBI:85994), Ponatinib (CHEBI:78543), PIP3 (HMDB0004249), Brivanib (Wikidata Q27075503), Nintedanib (CHEBI:85164), Dovitinib (Wikidata Q27077102)

Linked pathways: p53 signaling pathway; MAPK signaling pathway; ERBB signaling pathway; Adherens junction; PI3K-Akt signaling pathway; Wnt signaling pathway
Diagram labels: Legend; Activating mutation; Type II serous adenocarcinoma; Type I endometriod adenocarcinoma; Inactivating mutation; Amplification; Free beta-catenin; Endometrium; Nucleus
Literature for components:
- PTEN: PMID 15947972
- CTNNB1: PMID 15947972
- Erbb2 {+}: PMID 24576030
References:
- Hornbeck PV et al. (2015) PhosphoSitePlus, 2014: mutations, PTMs and recalibrations. Nucleic Acids Res. PMID 25514926
- Ryan AJ et al. (2005) Endometrial cancer. Cell Tissue Res. PMID 15947972
- Winterhoff B et al. (2017) Targeting fibroblast growth factor pathways in endometrial cancer. Curr Probl Cancer. PMID 28041631
- Hipskind RA et al. (1991) Ets-related protein Elk-1 is homologous to the c-fos regulatory factor p62TCF. Nature. PMID 1722028
- May M et al. (2006) Metastasizing testicular germ-cell tumor with infiltration of the right heart: indication for primary metastasectomy. Heart Vessels. PMID 16440152
- Buza N et al. (2014) HER2/neu in Endometrial Cancer: A Promising Therapeutic Target With Diagnostic Challenges. Arch Pathol Lab Med. PMID 24576030